docosahexaenoate biosynthesis IV (4-desaturase, mammals) in Schizocladia ischiensis
Subsystem of phaeogem Schizocladia ischiensis, a genome-scale metabolic model of Schizocladia ischiensis. It holds 3 reactions and 9 genes.

1. RXN-13443
   (5Z,8Z,11Z,14Z,17Z)-3-oxodocosapentaenoyl-CoA + NAD(P)H + H+ → (3R,5Z,8Z,11Z,14Z,17Z)-3-hydroxydocosapentaenoyl-CoA + NAD(P)+  (cytosol)
   Genes: (S_ischiensis_contig8_19629_1) or (S_ischiensis_contig44_13166_1) or (S_ischiensis_contig20_5939_1) or (S_ischiensis_contig2_5308_1)

2. RXN-13444
   (3R,5Z,8Z,11Z,14Z,17Z)-3-hydroxydocosapentaenoyl-CoA → (2E,7Z,10Z,13Z,16Z,19Z)-docosahexaenoyl-CoA + H2O  (cytosol)
   Genes: (S_ischiensis_contig2_5302_1) or (S_ischiensis_contig33_10322_1) or (S_ischiensis_contig73_18722_1)

3. RXN-13445
   (2E,7Z,10Z,13Z,16Z,19Z)-docosahexaenoyl-CoA + a reduced two electron carrier → (7Z,10Z,13Z,16Z,19Z)-docosapentaenoyl-CoA + an oxidized electron carrier  (cytosol)
   Genes: (S_ischiensis_contig32_10201_1) or (S_ischiensis_contig1_163_1)